Fatty acid biosynthesis - Gloeobacter morelensis
KEGG pathway gml00061
Organism: Gloeobacter morelensis (Prokaryotes > Bacteria > Cyanobacteriota > Gloeobacter)
Projected from a reference pathway through KEGG orthologs, so not all of it need apply to this organism.
Class: Metabolism > Lipid metabolism

## Fatty acid biosynthesis, elongation (module M00083, complete in this genome)
1. Acetyl-[acyl-carrier protein] + Malonyl-[acyl-carrier protein] => Acetoacetyl-[acp]. Acetyl-[acyl-carrier protein] + Malonyl-[acyl-carrier protein] <=> Acetoacetyl-[acp] + CO2 + Acyl-carrier protein (R04355, EC 2.3.1.179). Catalysed by 3-oxoacyl-[acyl-carrier-protein] synthase II: fabF (ISF26_02145), ISF26_22940.
2. Acetoacetyl-[acp] <=> (3R)-3-Hydroxybutanoyl-[acyl-carrier protein]. (3R)-3-Hydroxybutanoyl-[acyl-carrier protein] + NADP+ <=> Acetoacetyl-[acp] + NADPH + H+ (R04533, EC 1.1.1.100). Catalysed by 3-oxoacyl-[acyl-carrier protein] reductase: ISF26_08120, fabG (ISF26_14950).
3. (3R)-3-Hydroxybutanoyl-[acyl-carrier protein] <=> But-2-enoyl-[acyl-carrier protein]. (3R)-3-Hydroxybutanoyl-[acyl-carrier protein] <=> But-2-enoyl-[acyl-carrier protein] + H2O (R04428, EC 4.2.1.59). Catalysed by 3-hydroxyacyl-[acyl-carrier-protein] dehydratase: fabZ (ISF26_00995).
4. But-2-enoyl-[acyl-carrier protein] <=> Butyryl-[acp]. Butyryl-[acp] + NAD+ <=> But-2-enoyl-[acyl-carrier protein] + NADH + H+ (R04429, EC 1.3.1.9). Catalysed by enoyl-[acyl-carrier protein] reductase I: fabI (ISF26_05690). Alternatively: Butyryl-[acp] + NADP+ <=> But-2-enoyl-[acyl-carrier protein] + NADPH + H+ (R04430, EC 1.3.1.10). Catalysed by enoyl-[acyl-carrier protein] reductase I: fabI.
5. Butyryl-[acp] + Malonyl-[acyl-carrier protein] => 3-Oxohexanoyl-[acp]. Butyryl-[acp] + Malonyl-[acyl-carrier protein] <=> 3-Oxohexanoyl-[acp] + CO2 + Acyl-carrier protein (R04952, EC 2.3.1.179). Catalysed by 3-oxoacyl-[acyl-carrier-protein] synthase II: fabF, ISF26_22940.
6. 3-Oxohexanoyl-[acp] <=> (3R)-3-Hydroxyhexanoyl-[acyl-carrier protein]. (3R)-3-Hydroxyhexanoyl-[acyl-carrier protein] + NADP+ <=> 3-Oxohexanoyl-[acp] + NADPH + H+ (R04953, EC 1.1.1.100). Catalysed by 3-oxoacyl-[acyl-carrier protein] reductase: ISF26_08120, fabG.
7. (3R)-3-Hydroxyhexanoyl-[acyl-carrier protein] <=> trans-Hex-2-enoyl-[acp]. (3R)-3-Hydroxyhexanoyl-[acyl-carrier protein] <=> trans-Hex-2-enoyl-[acp] + H2O (R04954, EC 4.2.1.59). Catalysed by 3-hydroxyacyl-[acyl-carrier-protein] dehydratase: fabZ.
8. trans-Hex-2-enoyl-[acp] <=> Hexanoyl-[acp]. Hexanoyl-[acp] + NAD+ <=> trans-Hex-2-enoyl-[acp] + NADH + H+ (R04955, EC 1.3.1.9). Catalysed by enoyl-[acyl-carrier protein] reductase I: fabI. Alternatively: Hexanoyl-[acp] + NADP+ <=> trans-Hex-2-enoyl-[acp] + NADPH + H+ (R04956, EC 1.3.1.10). Catalysed by enoyl-[acyl-carrier protein] reductase I: fabI.
9. Hexanoyl-[acp] + Malonyl-[acyl-carrier protein] => 3-Oxooctanoyl-[acp]. Hexanoyl-[acp] + Malonyl-[acyl-carrier protein] <=> 3-Oxooctanoyl-[acp] + CO2 + Acyl-carrier protein (R04957, EC 2.3.1.179). Catalysed by 3-oxoacyl-[acyl-carrier-protein] synthase II: fabF, ISF26_22940.
10. 3-Oxooctanoyl-[acp] <=> (3R)-3-Hydroxyoctanoyl-[acyl-carrier protein]. (3R)-3-Hydroxyoctanoyl-[acyl-carrier protein] + NADP+ <=> 3-Oxooctanoyl-[acp] + NADPH + H+ (R04536, EC 1.1.1.100). Catalysed by 3-oxoacyl-[acyl-carrier protein] reductase: ISF26_08120, fabG.
11. (3R)-3-Hydroxyoctanoyl-[acyl-carrier protein] <=> trans-Oct-2-enoyl-[acp]. (3R)-3-Hydroxyoctanoyl-[acyl-carrier protein] <=> trans-Oct-2-enoyl-[acp] + H2O (R04537, EC 4.2.1.59). Catalysed by 3-hydroxyacyl-[acyl-carrier-protein] dehydratase: fabZ.
12. trans-Oct-2-enoyl-[acp] <=> Octanoyl-[acp]. Octanoyl-[acp] + NAD+ <=> trans-Oct-2-enoyl-[acp] + NADH + H+ (R04958, EC 1.3.1.9). Catalysed by enoyl-[acyl-carrier protein] reductase I: fabI. Alternatively: Octanoyl-[acp] + NADP+ <=> trans-Oct-2-enoyl-[acp] + NADPH + H+ (R04959, EC 1.3.1.10). Catalysed by enoyl-[acyl-carrier protein] reductase I: fabI.
13. Octanoyl-[acp] + Malonyl-[acyl-carrier protein] => 3-Oxodecanoyl-[acp]. Octanoyl-[acp] + Malonyl-[acyl-carrier protein] <=> 3-Oxodecanoyl-[acp] + CO2 + Acyl-carrier protein (R04960, EC 2.3.1.179). Catalysed by 3-oxoacyl-[acyl-carrier-protein] synthase II: fabF, ISF26_22940.
14. 3-Oxodecanoyl-[acp] <=> (3R)-3-Hydroxydecanoyl-[acyl-carrier protein]. (3R)-3-Hydroxydecanoyl-[acyl-carrier protein] + NADP+ <=> 3-Oxodecanoyl-[acp] + NADPH (R04534, EC 1.1.1.100). Catalysed by 3-oxoacyl-[acyl-carrier protein] reductase: ISF26_08120, fabG.
15. (3R)-3-Hydroxydecanoyl-[acyl-carrier protein] <=> trans-Dec-2-enoyl-[acp]. (3R)-3-Hydroxydecanoyl-[acyl-carrier protein] <=> trans-Dec-2-enoyl-[acp] + H2O (R04535, EC 4.2.1.59). Catalysed by 3-hydroxyacyl-[acyl-carrier-protein] dehydratase: fabZ.
16. trans-Dec-2-enoyl-[acp] <=> Decanoyl-[acp]. Decanoyl-[acp] + NAD+ <=> trans-Dec-2-enoyl-[acp] + NADH + H+ (R04961, EC 1.3.1.9). Catalysed by enoyl-[acyl-carrier protein] reductase I: fabI. Alternatively: Decanoyl-[acp] + NADP+ <=> trans-Dec-2-enoyl-[acp] + NADPH + H+ (R04962, EC 1.3.1.10). Catalysed by enoyl-[acyl-carrier protein] reductase I: fabI.
17. Decanoyl-[acp] + Malonyl-[acyl-carrier protein] => 3-Oxododecanoyl-[acp]. Decanoyl-[acp] + Malonyl-[acyl-carrier protein] <=> 3-Oxododecanoyl-[acp] + CO2 + Acyl-carrier protein (R04963, EC 2.3.1.179). Catalysed by 3-oxoacyl-[acyl-carrier-protein] synthase II: fabF, ISF26_22940.
18. 3-Oxododecanoyl-[acp] <=> (3R)-3-Hydroxydodecanoyl-[acyl-carrier protein]. (3R)-3-Hydroxydodecanoyl-[acyl-carrier protein] + NADP+ <=> 3-Oxododecanoyl-[acp] + NADPH + H+ (R04964, EC 1.1.1.100). Catalysed by 3-oxoacyl-[acyl-carrier protein] reductase: ISF26_08120, fabG.
19. (3R)-3-Hydroxydodecanoyl-[acyl-carrier protein] <=> trans-Dodec-2-enoyl-[acp]. (3R)-3-Hydroxydodecanoyl-[acyl-carrier protein] <=> trans-Dodec-2-enoyl-[acp] + H2O (R04965, EC 4.2.1.59). Catalysed by 3-hydroxyacyl-[acyl-carrier-protein] dehydratase: fabZ.
20. trans-Dodec-2-enoyl-[acp] <=> Dodecanoyl-[acyl-carrier protein]. Dodecanoyl-[acyl-carrier protein] + NAD+ <=> trans-Dodec-2-enoyl-[acp] + NADH + H+ (R04724, EC 1.3.1.9). Catalysed by enoyl-[acyl-carrier protein] reductase I: fabI. Alternatively: Dodecanoyl-[acyl-carrier protein] + NADP+ <=> trans-Dodec-2-enoyl-[acp] + NADPH + H+ (R04725, EC 1.3.1.10). Catalysed by enoyl-[acyl-carrier protein] reductase I: fabI.
21. Dodecanoyl-[acyl-carrier protein] + Malonyl-[acyl-carrier protein] => 3-Oxotetradecanoyl-[acp]. Dodecanoyl-[acyl-carrier protein] + Malonyl-[acyl-carrier protein] <=> 3-Oxotetradecanoyl-[acp] + CO2 + Acyl-carrier protein (R04726, EC 2.3.1.179). Catalysed by 3-oxoacyl-[acyl-carrier-protein] synthase II: fabF, ISF26_22940.
22. 3-Oxotetradecanoyl-[acp] <=> (3R)-3-Hydroxytetradecanoyl-[acyl-carrier protein]. (3R)-3-Hydroxytetradecanoyl-[acyl-carrier protein] + NADP+ <=> 3-Oxotetradecanoyl-[acp] + NADPH + H+ (R04566, EC 1.1.1.100). Catalysed by 3-oxoacyl-[acyl-carrier protein] reductase: ISF26_08120, fabG.
23. (3R)-3-Hydroxytetradecanoyl-[acyl-carrier protein] <=> trans-Tetradec-2-enoyl-[acp]. (3R)-3-Hydroxytetradecanoyl-[acyl-carrier protein] <=> trans-Tetradec-2-enoyl-[acp] + H2O (R04568, EC 4.2.1.59). Catalysed by 3-hydroxyacyl-[acyl-carrier-protein] dehydratase: fabZ.
24. trans-Tetradec-2-enoyl-[acp] <=> Tetradecanoyl-[acp]. Tetradecanoyl-[acp] + NAD+ <=> trans-Tetradec-2-enoyl-[acp] + NADH + H+ (R04966, EC 1.3.1.9). Catalysed by enoyl-[acyl-carrier protein] reductase I: fabI. Alternatively: Tetradecanoyl-[acp] + NADP+ <=> trans-Tetradec-2-enoyl-[acp] + NADPH + H+ (R04967, EC 1.3.1.10). Catalysed by enoyl-[acyl-carrier protein] reductase I: fabI.
25. Tetradecanoyl-[acp] + Malonyl-[acyl-carrier protein] => 3-Oxohexadecanoyl-[acp]. Tetradecanoyl-[acp] + Malonyl-[acyl-carrier protein] <=> 3-Oxohexadecanoyl-[acp] + CO2 + Acyl-carrier protein (R04968, EC 2.3.1.179). Catalysed by 3-oxoacyl-[acyl-carrier-protein] synthase II: fabF, ISF26_22940.
26. 3-Oxohexadecanoyl-[acp] <=> (3R)-3-Hydroxypalmitoyl-[acyl-carrier protein]. (3R)-3-Hydroxypalmitoyl-[acyl-carrier protein] + NADP+ <=> 3-Oxohexadecanoyl-[acp] + NADPH + H+ (R04543, EC 1.1.1.100). Catalysed by 3-oxoacyl-[acyl-carrier protein] reductase: ISF26_08120, fabG.
27. (3R)-3-Hydroxypalmitoyl-[acyl-carrier protein] <=> trans-Hexadec-2-enoyl-[acp]. (3R)-3-Hydroxypalmitoyl-[acyl-carrier protein] <=> trans-Hexadec-2-enoyl-[acp] + H2O (R04544, EC 4.2.1.59). Catalysed by 3-hydroxyacyl-[acyl-carrier-protein] dehydratase: fabZ.
28. trans-Hexadec-2-enoyl-[acp] <=> Hexadecanoyl-[acp]. Hexadecanoyl-[acp] + NAD+ <=> trans-Hexadec-2-enoyl-[acp] + NADH + H+ (R04969, EC 1.3.1.9). Catalysed by enoyl-[acyl-carrier protein] reductase I: fabI. Alternatively: Hexadecanoyl-[acp] + NADP+ <=> trans-Hexadec-2-enoyl-[acp] + NADPH + H+ (R04970, EC 1.3.1.10). Catalysed by enoyl-[acyl-carrier protein] reductase I: fabI.

## Fatty acid biosynthesis, initiation (module M00082, complete in this genome)
1. Acetyl-CoA <=> Malonyl-CoA. ATP + Acetyl-CoA + HCO3- <=> ADP + Orthophosphate + Malonyl-CoA (R00742, EC 6.4.1.2). Catalysed by acetyl-CoA carboxylase, biotin carboxylase subunit: accC (ISF26_14420); acetyl-CoA carboxylase carboxyl transferase subunit alpha: ISF26_12945; acetyl-CoA carboxylase carboxyl transferase subunit beta: ISF26_02075; acetyl-CoA carboxylase biotin carboxyl carrier protein: accB (ISF26_19250).
2. Malonyl-CoA => Malonyl-[acyl-carrier protein]. Malonyl-CoA + Acyl-carrier protein <=> CoA + Malonyl-[acyl-carrier protein] (R01626, EC 2.3.1.39). Catalysed by [acyl-carrier-protein] S-malonyltransferase: fabD (ISF26_14655).
3. From the substrate of step 1: Acetyl-CoA => Acetyl-[acyl-carrier protein]. Reaction R01624. No gene is listed for this step.
4. Acetyl-[acyl-carrier protein] + Malonyl-[acyl-carrier protein] => Acetoacetyl-[acp]. Reaction R04355 (fabF, ISF26_22940), as in step 1 of module M00083.
- Alternative to steps 3-4: Acetyl-CoA + Malonyl-[acyl-carrier protein] => Acetoacetyl-[acp]. Acetyl-CoA + Malonyl-[acyl-carrier protein] <=> Acetoacetyl-[acp] + CoA + CO2 (R10707, EC 2.3.1.180). Catalysed by 3-oxoacyl-[acyl-carrier-protein] synthase III: ISF26_08990, ISF26_17155.

## Further reactions
- Hexadecanoic acid => Palmitoyl-CoA. ATP + Hexadecanoic acid + CoA <=> AMP + Palmitoyl-CoA + Diphosphate (R01280, EC 6.2.1.3). Catalysed by long-chain-fatty-acid---CoA ligase: ISF26_00265, ISF26_01445, ISF26_04150.
- Acyl-[acyl-carrier protein] + Malonyl-[acyl-carrier protein] => 3-Oxoacyl-[acyl-carrier protein]. Acyl-[acyl-carrier protein] + Malonyl-[acyl-carrier protein] <=> 3-Oxoacyl-[acyl-carrier protein] + CO2 + Acyl-carrier protein (R02768, EC 2.3.1.179). Catalysed by 3-oxoacyl-[acyl-carrier-protein] synthase II: fabF, ISF26_22940.
- 3-Oxoacyl-[acyl-carrier protein] <=> (3R)-3-Hydroxyacyl-[acyl-carrier protein]. (3R)-3-Hydroxyacyl-[acyl-carrier protein] + NADP+ <=> 3-Oxoacyl-[acyl-carrier protein] + NADPH + H+ (R02767, EC 1.1.1.100). Catalysed by 3-oxoacyl-[acyl-carrier protein] reductase: ISF26_08120, fabG.
- (3R)-3-Hydroxyacyl-[acyl-carrier protein] <=> trans-2,3-Dehydroacyl-[acyl-carrier protein]. (3R)-3-Hydroxyacyl-[acyl-carrier protein] <=> trans-2,3-Dehydroacyl-[acyl-carrier protein] + H2O (R10208, EC 4.2.1.59). Catalysed by 3-hydroxyacyl-[acyl-carrier-protein] dehydratase: fabZ.
- trans-2,3-Dehydroacyl-[acyl-carrier protein] <=> Acyl-[acyl-carrier protein]. Acyl-[acyl-carrier protein] + NAD+ <=> trans-2,3-Dehydroacyl-[acyl-carrier protein] + NADH + H+ (R01403, EC 1.3.1.9). Catalysed by enoyl-[acyl-carrier protein] reductase I: fabI.
- trans-2,3-Dehydroacyl-[acyl-carrier protein] <=> Acyl-[acyl-carrier protein]. Acyl-[acyl-carrier protein] + NADP+ <=> trans-2,3-Dehydroacyl-[acyl-carrier protein] + NADPH + H+ (R01404, EC 1.3.1.10). Catalysed by enoyl-[acyl-carrier protein] reductase I: fabI.
- Hexadecanoyl-[acp] + Malonyl-[acyl-carrier protein] => 3-Oxostearoyl-[acp]. Hexadecanoyl-[acp] + Malonyl-[acyl-carrier protein] <=> 3-Oxostearoyl-[acp] + Acyl-carrier protein + CO2 (R07762, EC 2.3.1.179). Catalysed by 3-oxoacyl-[acyl-carrier-protein] synthase II: fabF, ISF26_22940.
- 3-Oxostearoyl-[acp] <=> (3R)-3-Hydroxyoctadecanoyl-[acyl-carrier protein]. 3-Oxostearoyl-[acp] + NADPH + H+ <=> (3R)-3-Hydroxyoctadecanoyl-[acyl-carrier protein] + NADP+ (R07763, EC 1.1.1.100). Catalysed by 3-oxoacyl-[acyl-carrier protein] reductase: ISF26_08120, fabG.
- (3R)-3-Hydroxyoctadecanoyl-[acyl-carrier protein] <=> (2E)-Octadecenoyl-[acp]. (3R)-3-Hydroxyoctadecanoyl-[acyl-carrier protein] <=> (2E)-Octadecenoyl-[acp] + H2O (R07764, EC 2.3.1.-, 4.2.1.-). Catalysed by 3-hydroxyacyl-[acyl-carrier-protein] dehydratase: fabZ.
- (2E)-Octadecenoyl-[acp] <=> Octadecanoyl-[acyl-carrier protein]. (2E)-Octadecenoyl-[acp] + NADH + H+ <=> Octadecanoyl-[acyl-carrier protein] + NAD+ (R07765, EC 1.3.1.9). Catalysed by enoyl-[acyl-carrier protein] reductase I: fabI.
- Long-chain fatty acid => Long-chain acyl-CoA. ATP + Long-chain fatty acid + CoA <=> AMP + Diphosphate + Long-chain acyl-CoA (R00390, EC 6.2.1.3). Catalysed by long-chain-fatty-acid---CoA ligase: ISF26_00265, ISF26_01445, ISF26_04150.
- Malonate => Malonyl-CoA. ATP + Malonate + CoA <=> AMP + Diphosphate + Malonyl-CoA (R12300, EC 6.2.1.76, 6.2.1.-). Catalysed by malonyl-CoA/methylmalonyl-CoA synthetase: ISF26_17365.

## Other genes on the map
- ISF26_09005: acyl carrier protein [K02078]
- ISF26_13120: acyl carrier protein [K02078]
- acpP (ISF26_22700): acyl carrier protein [K02078]

## Modules complete in this genome
- beta-Oxidation, acyl-CoA synthesis (M00086)
- Fatty acid biosynthesis, initiation (M00082)
- Fatty acid biosynthesis, elongation (M00083)
